Propanoate degradation in Acidianus sulfidivorans JP7

Class: Organic acid metabolism. Proteins placed by automatic annotation (unreviewed entries).

Member: methylisocitrate lyase (EC 4.1.3.30). Genes: prpB (DFR86_01340, A0A2U9IJX6)
  (2S,3R)-3-hydroxybutane-1,2,3-tricarboxylate = pyruvate + succinate [RHEA:16809]
